A KEGG organism pathway
Organism: Chryseobacterium lactis (Prokaryotes > Bacteria > Bacteroidota > Chryseobacterium)
Genes are placed on KEGG's reference pathway by orthology. The organism may not use every step.

Genes
  EG342_03315: 16S ribosomal RNA [K01977]
  EG342_03375: 16S ribosomal RNA [K01977]
  EG342_08340: 16S ribosomal RNA [K01977]
  EG342_08365: 16S ribosomal RNA [K01977]
  EG342_09035: 16S ribosomal RNA [K01977]
  EG342_12165: 16S ribosomal RNA [K01977]
  EG342_03300: 23S ribosomal RNA [K01980]
  EG342_03360: 23S ribosomal RNA [K01980]
  EG342_08355: 23S ribosomal RNA [K01980]
  EG342_08380: 23S ribosomal RNA [K01980]
  EG342_09050: 23S ribosomal RNA [K01980]
  EG342_12180: 23S ribosomal RNA [K01980]
  rrf (EG342_03295): 5S ribosomal RNA [K01985]
  rrf (EG342_03355): 5S ribosomal RNA [K01985]
  rrf (EG342_08360): 5S ribosomal RNA [K01985]
  rrf (EG342_08385): 5S ribosomal RNA [K01985]
  rrf (EG342_09055): 5S ribosomal RNA [K01985]
  rrf (EG342_12185): 5S ribosomal RNA [K01985]
  EG342_13790: 30S ribosomal protein S1 [K02945]
  rpsB (EG342_03060): 30S ribosomal protein S2 [K02967]
  EG342_07920: 30S ribosomal protein S3 [K02982]
  EG342_08015: 30S ribosomal protein S4 [K02986]
  EG342_07975: 30S ribosomal protein S5 [K02988]
  EG342_19170: 30S ribosomal protein S6 [K02990]
  EG342_07810: 30S ribosomal protein S7 [K02992]
  EG342_07960: 30S ribosomal protein S8 [K02994]
  EG342_03065: 30S ribosomal protein S9 [K02996]
  EG342_07820: 30S ribosomal protein S10 [K02946]
  EG342_08010: 30S ribosomal protein S11 [K02948]
  EG342_07805: 30S ribosomal protein S12 [K02950]
  EG342_08005: 30S ribosomal protein S13 [K02952]
  EG342_07955: 30S ribosomal protein S14 [K02954]
  EG342_13105: 30S ribosomal protein S15 [K02956]
  EG342_00345: 30S ribosomal protein S16 [K02959]
  EG342_07935: 30S ribosomal protein S17 [K02961]
  rpsR (EG342_19175): 30S ribosomal protein S18 [K02963]
  EG342_07910: 30S ribosomal protein S19 [K02965]
  EG342_07665: 30S ribosomal protein S20 [K02968]
  EG342_02375: 30S ribosomal protein S21 [K02970]
  EG342_02665: 30S ribosomal protein THX [K19033]
  EG342_02260: 50S ribosomal protein L1 [K02863]
  EG342_07905: 50S ribosomal protein L2 [K02886]
  EG342_07890: 50S ribosomal protein L3 [K02906]
  EG342_07895: 50S ribosomal protein L4 [K02926]
  EG342_07950: 50S ribosomal protein L5 [K02931]
  EG342_07965: 50S ribosomal protein L6 [K02933]
  EG342_19180: 50S ribosomal protein L9 [K02939]
  EG342_02255: 50S ribosomal protein L10 [K02864]
  rplK (EG342_02265): 50S ribosomal protein L11 [K02867]
  EG342_02250: 50S ribosomal protein L7/L12 [K02935]
  EG342_03070: 50S ribosomal protein L13 [K02871]
  EG342_07940: 50S ribosomal protein L14 [K02874]
  EG342_07985: 50S ribosomal protein L15 [K02876]
  EG342_07925: 50S ribosomal protein L16 [K02878]
  EG342_08025: 50S ribosomal protein L17 [K02879]
  EG342_07970: 50S ribosomal protein L18 [K02881]
  EG342_13830: 50S ribosomal protein L19 [K02884]
  EG342_17355: 50S ribosomal protein L20 [K02887]
  rplU (EG342_04665): 50S ribosomal protein L21 [K02888]
  EG342_07915: 50S ribosomal protein L22 [K02890]
  EG342_07900: 50S ribosomal protein L23 [K02892]
  EG342_07945: 50S ribosomal protein L24 [K02895]
  EG342_06330: 50S ribosomal protein L25/general stress protein Ctc [K02897]
  EG342_04660: 50S ribosomal protein L27 [K02899]
  EG342_01060: 50S ribosomal protein L28 [K02902]
  EG342_07930: 50S ribosomal protein L29 [K02904]
  rpmD (EG342_07980): 50S ribosomal protein L30 [K02907]
  EG342_03190: type B 50S ribosomal protein L31 [K02909]
  rpmF (EG342_02940): 50S ribosomal protein L32 [K02911]
  rpmG (EG342_01065): 50S ribosomal protein L33 [K02913]
  EG342_02905: 50S ribosomal protein L34 [K02914]
  EG342_17360: 50S ribosomal protein L35 [K02916]
  EG342_08000: 50S ribosomal protein L36 [K02919]

This pathway is Ribosome - Chryseobacterium lactis.
KEGG pathway clac03010
Class: Genetic Information Processing > Translation
